Glutathione metabolism - Formosa sp. Hel1_33_131
KEGG pathway for00480
Organism: Formosa sp. Hel1_33_131 (Prokaryotes > Bacteria > Bacteroidota > Formosa)
Projected from a reference pathway through KEGG orthologs, so not all of it need apply to this organism.
Class: Metabolism > Metabolism of other amino acids

Reactions:
  Glutathione => Glutathione disulfide. Hydrogen peroxide + 2 Glutathione <=> Glutathione disulfide + 2 H2O (R00274, EC 1.11.1.9). Catalysed by glutathione peroxidase: FORMB_24560.
  Glutathione => Cys-Gly + L-Glutamate. Glutathione + H2O <=> Cys-Gly + L-Glutamate (R00494, EC 3.4.19.13). Catalysed by gamma-glutamyltranspeptidase / glutathione hydrolase: FORMB_15100.
  Cys-Gly => Glycine + L-Cysteine. Cys-Gly + H2O <=> L-Cysteine + Glycine (R00899, EC 3.4.13.-). Catalysed by dipeptidase D: FORMB_01710.
  Glutathione + L-Amino acid => (5-L-Glutamyl)-L-amino acid + Cys-Gly. Glutathione + L-Amino acid <=> Cys-Gly + (5-L-Glutamyl)-L-amino acid (R01262, EC 2.3.2.2). Catalysed by gamma-glutamyltranspeptidase / glutathione hydrolase: FORMB_15100.
  R-S-Glutathione => R-S-Cysteinylglycine + L-Glutamate. R-S-Glutathione + H2O <=> R-S-Cysteinylglycine + L-Glutamate (R03916, EC 2.3.2.2). Catalysed by gamma-glutamyltranspeptidase / glutathione hydrolase: FORMB_15100.
  R-S-Cysteinylglycine => S-Substituted L-cysteine + Glycine. R-S-Cysteinylglycine + H2O <=> S-Substituted L-cysteine + Glycine (R04951, EC 3.4.13.-). Catalysed by dipeptidase D: FORMB_01710.
  NADP+ => NADPH. Isocitrate + NADP+ <=> 2-Oxoglutarate + CO2 + NADPH + H+ (R00267, EC 1.1.1.42). Catalysed by isocitrate dehydrogenase: FORMB_04170.

Other genes on the map:
  [EC:3.4.13.-]
